Organism: Chloropsis hardwickii. Proteins placed by automatic annotation (unreviewed entries).

Sub-pathway: alpha-D-mannose 1-phosphate from D-fructose 6-phosphate
Step 1 of 2: mannose-6-phosphate isomerase (EC 5.3.1.8). Genes: Mpi (CHLHAR_R00996, A0A850V9N7)
  D-mannose 6-phosphate = D-fructose 6-phosphate [RHEA:12356]
Step 2 of 2: phosphomannomutase (EC 5.4.2.8). Genes: Pmm1 (CHLHAR_R05942, A0A850UZS8), Pmm2 (CHLHAR_R06657, A0A850V2I8)
  alpha-D-mannose 1-phosphate = D-mannose 6-phosphate [RHEA:11140]

Not placed at a step:
Other members. Genes: Gmppba (CHLHAR_R10189, A0A850UX05)

Pathway: GDP-alpha-D-mannose biosynthesis (nucleotide-sugar biosynthesis) in Chloropsis hardwickii.
